A KEGG organism pathway
Organism: Mixta hanseatica (Prokaryotes > Bacteria > Enterobacteria > Mixta)
Genes are placed on KEGG's reference pathway by orthology. The organism may not use every step.
Only part of this genome's gene assignments is listed here.

[Reaction sequence 1]
(1) GTP => 2,5-Diamino-6-(5-phospho-D-ribosylamino)pyrimidin-4(3H)-one. GTP + 4 H2O <=> Formate + 2,5-Diamino-6-(5-phospho-D-ribosylamino)pyrimidin-4(3H)-one + 2 Orthophosphate (R00425, EC 3.5.4.25). Catalysed by GTP cyclohydrolase II: ribA (K6958_11170).
(2) 2,5-Diamino-6-(5-phospho-D-ribosylamino)pyrimidin-4(3H)-one => 5-Amino-6-(5'-phosphoribosylamino)uracil. 2,5-Diamino-6-(5-phospho-D-ribosylamino)pyrimidin-4(3H)-one + H2O <=> 5-Amino-6-(5'-phosphoribosylamino)uracil + Ammonia (R03459, EC 3.5.4.26). Catalysed by diaminohydroxyphosphoribosylaminopyrimidine deaminase / 5-amino-6-(5-phosphoribosylamino)uracil reductase: ribD (K6958_05815).
(3) 5-Amino-6-(5'-phosphoribosylamino)uracil => 5-Amino-6-(5'-phospho-D-ribitylamino)uracil. 5-Amino-6-(5'-phospho-D-ribitylamino)uracil + NADP+ <=> 5-Amino-6-(5'-phosphoribosylamino)uracil + NADPH + H+ (R03458, EC 1.1.1.193). Catalysed by diaminohydroxyphosphoribosylaminopyrimidine deaminase / 5-amino-6-(5-phosphoribosylamino)uracil reductase: ribD.
(4) 5-Amino-6-(5'-phospho-D-ribitylamino)uracil => 5-Amino-6-(1-D-ribitylamino)uracil. 5-Amino-6-(5'-phospho-D-ribitylamino)uracil + H2O <=> 5-Amino-6-(1-D-ribitylamino)uracil + Orthophosphate (R07280, EC 3.1.3.104). Catalysed by FMN hydrolase / 5-amino-6-(5-phospho-D-ribitylamino)uracil phosphatase: K6958_06510; FMN hydrolase / 5-amino-6-(5-phospho-D-ribitylamino)uracil phosphatase: yigB (K6958_19085).
(5) New starting compound: D-Ribulose 5-phosphate => L-3,4-Dihydroxybutan-2-one 4-phosphate. D-Ribulose 5-phosphate <=> L-3,4-Dihydroxybutan-2-one 4-phosphate + Formate (R07281, EC 4.1.99.12). Catalysed by 3,4-dihydroxy 2-butanone 4-phosphate synthase: ribB (K6958_17435).
(6) 5-Amino-6-(1-D-ribitylamino)uracil + L-3,4-Dihydroxybutan-2-one 4-phosphate => 6,7-Dimethyl-8-(D-ribityl)lumazine. 5-Amino-6-(1-D-ribitylamino)uracil + L-3,4-Dihydroxybutan-2-one 4-phosphate <=> 6,7-Dimethyl-8-(D-ribityl)lumazine + 2 H2O + Orthophosphate (R04457, EC 2.5.1.78). Catalysed by 6,7-dimethyl-8-ribityllumazine synthase: ribE (K6958_05820).
(7) 6,7-Dimethyl-8-(D-ribityl)lumazine => Riboflavin. 2 6,7-Dimethyl-8-(D-ribityl)lumazine <=> Riboflavin + 5-Amino-6-(1-D-ribitylamino)uracil (R00066, EC 2.5.1.9). Catalysed by riboflavin synthase: K6958_09995.
(8) Riboflavin => FMN. ATP + Riboflavin <=> ADP + FMN (R00549, EC 2.7.1.26). Catalysed by riboflavin kinase / FMN adenylyltransferase: ribF (K6958_03720).
(9) FMN => FAD. ATP + FMN <=> Diphosphate + FAD (R00161, EC 2.7.7.2). Catalysed by riboflavin kinase / FMN adenylyltransferase: ribF.

[Further reactions]
- FMN => Riboflavin. FMN + H2O <=> Riboflavin + Orthophosphate (R00548, EC 3.1.3.102, 3.1.3.2). Catalysed by acid phosphatase (class A): K6958_07060; FMN hydrolase / 5-amino-6-(5-phospho-D-ribitylamino)uracil phosphatase: K6958_06510; FMN hydrolase / 5-amino-6-(5-phospho-D-ribitylamino)uracil phosphatase: yigB.
- Riboflavin => Reduced riboflavin. Reduced riboflavin + NADP+ <=> Riboflavin + NADPH + H+ (R05707, EC 1.5.1.41). Catalysed by NAD(P)H-flavin reductase: fre (K6958_18930).
- FMN => Reduced FMN. Reduced FMN + NAD+ <=> FMN + NADH + H+ (R05705, EC 1.5.1.39, 1.5.1.41). Catalysed by NAD(P)H-flavin reductase: fre; FMN reductase [NAD(P)H]: K6958_10475.
- Dimethylallyl phosphate + Reduced FMN => Prenylated FMNH2. Dimethylallyl phosphate + Reduced FMN <=> Prenylated FMNH2 + Orthophosphate (R11225, EC 2.5.1.129). Catalysed by flavin prenyltransferase: K6958_10550, K6958_14070.
- FMN => Reduced FMN. Reduced FMN + NADP+ <=> FMN + NADPH + H+ (R05706, EC 1.5.1.38, 1.5.1.39). Catalysed by FMN reductase: ssuE (K6958_07950); FMN reductase [NAD(P)H]: K6958_10475.
- Riboflavin => Reduced riboflavin. Reduced riboflavin + NAD+ <=> Riboflavin + NADH + H+ (R09750, EC 1.5.1.41). Catalysed by NAD(P)H-flavin reductase: fre.
- Dimethylallyl diphosphate => Dimethylallyl phosphate. Dimethylallyl diphosphate + H2O <=> Dimethylallyl phosphate + Orthophosphate (R12896, EC 3.6.1.-). Catalysed by ADP-ribose diphosphatase: nudF (K6958_17400).
- Prenol => Dimethylallyl phosphate. Prenol + ATP <=> Dimethylallyl phosphate + ADP (R12897, EC 2.7.1.-). Catalysed by hydroxyethylthiazole kinase: thiM (K6958_13355).

The pathway described above: Riboflavin metabolism - Mixta hanseatica
KEGG pathway mhan00740
Class: Metabolism > Metabolism of cofactors and vitamins

[Modules complete in this genome]
- Riboflavin biosynthesis, plants and bacteria, GTP => riboflavin/FMN/FAD (M00125)
